Organism: Leptospira harrisiae. Proteins placed by automatic annotation (unreviewed entries).

Member: 3-deoxy-8-phosphooctulonate synthase (EC 2.5.1.55). Genes: kdsA (CH364_07150, A0A2N0ANT8)
  D-arabinose 5-phosphate + phosphoenolpyruvate + H2O = 3-deoxy-alpha-D-manno-2-octulosonate-8-phosphate + phosphate [RHEA:14053]

Pathway: lipopolysaccharide biosynthesis (bacterial outer membrane biogenesis) in Leptospira harrisiae.
